Riboflavin biosynthesis in Streptomyces nodosus

Class: Cofactor biosynthesis. Proteins placed by automatic annotation (unreviewed entries).

Sub-pathway: 2-hydroxy-3-oxobutyl phosphate from D-ribulose 5-phosphate
Step 1 of 1: 3,4-dihydroxy-2-butanone-4-phosphate synthase (EC 4.1.99.12); GTP cyclohydrolase II (EC 3.5.4.25). Genes: ribBA (SNOD_06440, A0A0B5DIA1)
  D-ribulose 5-phosphate = (2S)-2-hydroxy-3-oxobutyl phosphate + formate + H(+) [RHEA:18457]
  GTP + 4 H2O = 2,5-diamino-6-hydroxy-4-(5-phosphoribosylamino)-pyrimidine + formate + 2 phosphate + 3 H(+) [RHEA:23704]

Sub-pathway: 5-amino-6-(D-ribitylamino)uracil from GTP
Step 1 of 4: GTP cyclohydrolase II (EC 3.5.4.25). Genes: ribA (SNOD_28215, A0A0B5DTN2)
  GTP + 4 H2O = 2,5-diamino-6-hydroxy-4-(5-phosphoribosylamino)-pyrimidine + formate + 2 phosphate + 3 H(+) [RHEA:23704]
Step 2 of 4: diaminohydroxyphosphoribosylaminopyrimidine deaminase (EC 3.5.4.26); 5-amino-6-(5-phosphoribosylamino)uracil reductase (EC 1.1.1.193). Genes: SNOD_16220 (A0A0B5DDW1)
  2,5-diamino-6-hydroxy-4-(5-phosphoribosylamino)-pyrimidine + H2O + H(+) = 5-amino-6-(5-phospho-D-ribosylamino)uracil + NH4(+) [RHEA:21868]
  5-amino-6-(5-phospho-D-ribitylamino)uracil + NADP(+) = 5-amino-6-(5-phospho-D-ribosylamino)uracil + NADPH + H(+) [RHEA:17845]

Sub-pathway: riboflavin from 2-hydroxy-3-oxobutyl phosphate and 5-amino-6-(D-ribitylamino)uracil
Step 1 of 2: 6,7-dimethyl-8-ribityllumazine synthase (EC 2.5.1.78). Genes: ribH (SNOD_06435, A0A0B5DGX9)
  (2S)-2-hydroxy-3-oxobutyl phosphate + 5-amino-6-(D-ribitylamino)uracil = 6,7-dimethyl-8-(1-D-ribityl)lumazine + phosphate + 2 H2O + H(+) [RHEA:26152]
